16bestgem Desmarestia herbacea MALE: L-asparagine degradation III (mammalian)
Organism: Desmarestia herbacea
3 reactions and 10 genes.

reaction | equation | compartment | EC | gene rule | PMID
3.5.1.26-RXN: N4-(beta-N-Acetyl-D-glucosaminyl)-L-asparagine amidohydrolase | N4-(β-N-acetyl-D-glucosaminyl)-L-asparagine + H2O → H+ + N-acetyl-β-glucosaminylamine + L-aspartate | cytosol | - | (D_herbacea_M_contig129_1889_1) or (D_herbacea_M_contig264_7113_1) | -
ASPAMINOTRANS-RXN: L-Aspartate:2-oxoglutarate aminotransferase | L-aspartate + 2-oxoglutarate ⇌ oxaloacetate + L-glutamate | cytosol | - | (D_herbacea_M_contig15_2864_1) or (D_herbacea_M_contig74_14529_1) or (D_herbacea_M_contig4_10224_1 and D_herbacea_M_contig4_10222_1 and D_herbacea_M_contig4_10225_1) or (D_herbacea_M_contig4_10222_1) or (D_herbacea_M_contig27_7323_1) or (D_herbacea_M_contig392_9999_1) | -
ASPARAGHYD-RXN: L-Asparagine amidohydrolase | L-asparagine + H2O → L-aspartate + ammonium | cytosol | - | (D_herbacea_M_contig85_15364_1) or (D_herbacea_M_contig129_1889_1) | -

Genes: D_herbacea_M_contig129_1889_1, D_herbacea_M_contig264_7113_1, D_herbacea_M_contig15_2864_1, D_herbacea_M_contig74_14529_1, D_herbacea_M_contig4_10224_1, D_herbacea_M_contig4_10222_1, D_herbacea_M_contig4_10225_1, D_herbacea_M_contig27_7323_1, D_herbacea_M_contig392_9999_1, D_herbacea_M_contig85_15364_1